A KEGG organism pathway
Organism: Comamonas serinivorans (Prokaryotes > Bacteria > Betaproteobacteria > Comamonas)
Derived from the reference map by orthology, which does not show that the pathway is active here.

## Reaction sequence 1
(1) Oxaloacetate + Acetyl-CoA <=> Citrate. Citrate + CoA <=> Acetyl-CoA + H2O + Oxaloacetate (R00351, EC 2.3.3.1). Catalysed by citrate synthase: CCO03_12970, CCO03_15180.
(2) Citrate <=> Isocitrate. Citrate <=> cis-Aconitate + H2O (R01325, EC 4.2.1.3). Catalysed by aconitate hydratase: acnA (CCO03_14095); aconitate hydratase 2 / 2-methylisocitrate dehydratase: CCO03_12920. Then: Isocitrate <=> cis-Aconitate + H2O (R01900, EC 4.2.1.3). Catalysed by aconitate hydratase: acnA; aconitate hydratase 2 / 2-methylisocitrate dehydratase: CCO03_12920. Alternatively: Citrate <=> Isocitrate (R01324, EC 4.2.1.3). Catalysed by aconitate hydratase: acnA; aconitate hydratase 2 / 2-methylisocitrate dehydratase: CCO03_12920.
(3) Isocitrate => 2-Oxoglutarate. Isocitrate + NADP+ <=> Oxalosuccinate + NADPH + H+ (R01899, EC 1.1.1.42). Catalysed by isocitrate dehydrogenase: CCO03_13890. Then: Oxalosuccinate <=> 2-Oxoglutarate + CO2 (R00268, EC 1.1.1.42). Catalysed by isocitrate dehydrogenase: CCO03_13890. Alternatively: Isocitrate + NADP+ <=> 2-Oxoglutarate + CO2 + NADPH + H+ (R00267, EC 1.1.1.42). Catalysed by isocitrate dehydrogenase: CCO03_13890.

## Reaction sequence 2
(1) Pyruvate + Thiamin diphosphate => 2-(alpha-Hydroxyethyl)thiamine diphosphate. Pyruvate + Thiamin diphosphate <=> 2-(alpha-Hydroxyethyl)thiamine diphosphate + CO2 (R00014, EC 1.2.4.1). Catalysed by pyruvate dehydrogenase E1 component: CCO03_08255.
(2) 2-(alpha-Hydroxyethyl)thiamine diphosphate + Enzyme N6-(lipoyl)lysine <=> [Dihydrolipoyllysine-residue acetyltransferase] S-acetyldihydrolipoyllysine + Thiamin diphosphate (R03270, EC 1.2.4.1). Catalysed by pyruvate dehydrogenase E1 component: CCO03_08255.
(3) [Dihydrolipoyllysine-residue acetyltransferase] S-acetyldihydrolipoyllysine <=> Acetyl-CoA + Enzyme N6-(dihydrolipoyl)lysine. Acetyl-CoA + Enzyme N6-(dihydrolipoyl)lysine <=> CoA + [Dihydrolipoyllysine-residue acetyltransferase] S-acetyldihydrolipoyllysine (R02569, EC 2.3.1.12). Catalysed by pyruvate dehydrogenase E2 component (dihydrolipoyllysine-residue acetyltransferase): CCO03_08260.
Alternative to steps 1-3: Pyruvate => Acetyl-CoA. Pyruvate + CoA + NAD+ <=> Acetyl-CoA + CO2 + NADH + H+ (R00209, EC 1.2.1.104). Catalysed by pyruvate dehydrogenase E1 component: CCO03_08255; dihydrolipoyl dehydrogenase: CCO03_06265, CCO03_10890; pyruvate dehydrogenase E2 component (dihydrolipoyllysine-residue acetyltransferase): CCO03_08260.
(4) Enzyme N6-(dihydrolipoyl)lysine <=> Enzyme N6-(lipoyl)lysine. Enzyme N6-(dihydrolipoyl)lysine + NAD+ <=> Enzyme N6-(lipoyl)lysine + NADH + H+ (R07618, EC 1.8.1.4). Catalysed by dihydrolipoyl dehydrogenase: CCO03_06265, CCO03_10890.

## Reaction sequence 3 (genes listed for only part of it)
(1) Acetyl-CoA + Oxaloacetate <=> Citrate. Reaction R00351 (CCO03_12970, CCO03_15180), as in step 1 of reaction sequence 1.
(2) Citrate <=> Isocitrate. Reaction R01325 (acnA, CCO03_12920), as in step 2 of reaction sequence 1. Then: Reaction R01900 (acnA, CCO03_12920), as in step 2 of reaction sequence 1. Alternatively: Reaction R01324 (acnA, CCO03_12920), as in step 2 of reaction sequence 1.
(3) Isocitrate => 2-Oxoglutarate. Reaction R01899 (CCO03_13890), as in step 3 of reaction sequence 1. Then: Reaction R00268 (CCO03_13890), as in step 3 of reaction sequence 1. Alternatively: Reaction R00267 (CCO03_13890), as in step 3 of reaction sequence 1.
(4) 2-Oxoglutarate + Enzyme N6-(lipoyl)lysine => [Dihydrolipoyllysine-residue succinyltransferase] S-succinyldihydrolipoyllysine. Reaction R00621 then R03316 or R01700. No gene is listed for this step.
(5) [Dihydrolipoyllysine-residue succinyltransferase] S-succinyldihydrolipoyllysine <=> Succinyl-CoA + Enzyme N6-(dihydrolipoyl)lysine. Succinyl-CoA + Enzyme N6-(dihydrolipoyl)lysine <=> CoA + [Dihydrolipoyllysine-residue succinyltransferase] S-succinyldihydrolipoyllysine (R02570, EC 2.3.1.61). Catalysed by 2-oxoglutarate dehydrogenase E2 component (dihydrolipoamide succinyltransferase): CCO03_06255.
(6) Enzyme N6-(dihydrolipoyl)lysine <=> Enzyme N6-(lipoyl)lysine. Reaction R07618 (CCO03_06265, CCO03_10890), as in step 4 of reaction sequence 2.
(7) Succinyl-CoA <=> Succinate. ATP + Succinate + CoA <=> ADP + Orthophosphate + Succinyl-CoA (R00405, EC 6.2.1.5). Catalysed by succinyl-CoA synthetase alpha subunit: CCO03_00295; succinyl-CoA synthetase beta subunit: CCO03_00290. Alternatively: Succinyl-CoA + Acetate <=> Acetyl-CoA + Succinate (R10343, EC 2.8.3.18). Catalysed by succinyl-CoA:acetate CoA-transferase: CCO03_00060.
(8) Succinate <=> Fumarate. Quinone + Succinate <=> Hydroquinone + Fumarate (R02164, EC 1.3.5.1). Catalysed by succinate dehydrogenase flavoprotein subunit: CCO03_12955; succinate dehydrogenase iron-sulfur subunit: sdhB (CCO03_12960); succinate dehydrogenase cytochrome b subunit: CCO03_12945; succinate dehydrogenase membrane anchor subunit: CCO03_12950.
(9) Fumarate <=> (S)-Malate. (S)-Malate <=> Fumarate + H2O (R01082, EC 4.2.1.2). Catalysed by fumarate hydratase, class I: CCO03_10530; fumarate hydratase, class II: CCO03_11055.
(10) (S)-Malate <=> Oxaloacetate. (S)-Malate + NAD+ <=> Oxaloacetate + NADH + H+ (R00342, EC 1.1.1.37). Catalysed by malate dehydrogenase: CCO03_12935.

## Further reactions
Oxaloacetate => Phosphoenolpyruvate. GTP + Oxaloacetate <=> GDP + Phosphoenolpyruvate + CO2 (R00431, EC 4.1.1.32). Catalysed by phosphoenolpyruvate carboxykinase (GTP): CCO03_01230.
Oxaloacetate => Phosphoenolpyruvate. ITP + Oxaloacetate <=> IDP + Phosphoenolpyruvate + CO2 (R00726, EC 4.1.1.32). Catalysed by phosphoenolpyruvate carboxykinase (GTP): CCO03_01230.
Pyruvate => Oxaloacetate. ATP + Pyruvate + HCO3- <=> ADP + Orthophosphate + Oxaloacetate (R00344, EC 6.4.1.1). Catalysed by pyruvate carboxylase: CCO03_05880.

## Compounds on the reference map, across all species
Pyruvate; Acetyl-CoA; 2-Oxoglutarate; Oxaloacetate; Succinate; Thiamin diphosphate; Phosphoenolpyruvate; Succinyl-CoA; Fumarate; (S)-Malate; Citrate; Isocitrate; cis-Aconitate; 2-(alpha-Hydroxyethyl)thiamine diphosphate; Oxalosuccinate; 3-Carboxy-1-hydroxypropyl-ThPP; Enzyme N6-(lipoyl)lysine; Enzyme N6-(dihydrolipoyl)lysine; [Dihydrolipoyllysine-residue succinyltransferase] S-succinyldihydrolipoyllysine; [Dihydrolipoyllysine-residue acetyltransferase] S-acetyldihydrolipoyllysine

The pathway described above: Citrate cycle (TCA cycle) - Comamonas serinivorans
KEGG pathway cser00020
Class: Metabolism > Carbohydrate metabolism

The citrate cycle (TCA cycle, Krebs cycle) is an important aerobic pathway for the final steps of the oxidation of carbohydrates and fatty acids. The cycle starts with acetyl-CoA, the activated form of acetate, derived from glycolysis and pyruvate oxidation for carbohydrates and from beta oxidation of fatty acids. The two-carbon acetyl group in acetyl-CoA is transferred to the four-carbon compound of oxaloacetate to form the six-carbon compound of citrate. In a series of reactions two carbons in citrate are oxidized to CO2 and the reaction pathway supplies NADH for use in the oxidative phosphorylation and other metabolic processes. The pathway also supplies important precursor metabolites including 2-oxoglutarate. At the end of the cycle the remaining four-carbon part is transformed back to oxaloacetate. According to the genome sequence data, many organisms seem to lack genes for the full cycle, but contain genes for specific segments.

## Modules complete in this genome
Citrate cycle, first carbon oxidation, oxaloacetate => 2-oxoglutarate (M00010)
Gluconeogenesis, oxaloacetate => fructose-6P (M00003)
Pyruvate oxidation, pyruvate => acetyl-CoA (M00307)

## Related pathways
Glycolysis / Gluconeogenesis; Ascorbate and aldarate metabolism; Fatty acid biosynthesis; Fatty acid degradation; Oxidative phosphorylation; Arginine biosynthesis; Alanine, aspartate and glutamate metabolism; Valine, leucine and isoleucine degradation; Tyrosine metabolism; D-Amino acid metabolism; Glyoxylate and dicarboxylate metabolism
